D-ribose degradation in Calocera cornea HHB12733

Class: Carbohydrate metabolism. Proteins placed by automatic annotation (unreviewed entries).

Sub-pathway: D-ribose 5-phosphate from beta-D-ribopyranose
Step 2 of 2: ribokinase (EC 2.7.1.15). Genes: CALCODRAFT_493855 (A0A165HH10)
  D-ribose + ATP = D-ribose 5-phosphate + ADP + H(+) [RHEA:13697]
